Protoporphyrin-IX biosynthesis in Micromonospora acroterricola

Class: Porphyrin-containing compound metabolism. Proteins placed by automatic annotation (unreviewed entries).

Sub-pathway: 5-aminolevulinate from L-glutamyl-tRNA(Glu)
Step 1 of 2: glutamyl-tRNA reductase (EC 1.2.1.70). Genes: hemA (DKT68_15560, A0A317D1Y7)
  (S)-4-amino-5-oxopentanoate + tRNA(Glu) + NADP(+) = L-glutamyl-tRNA(Glu) + NADPH + H(+) [RHEA:12344]
Step 2 of 2: glutamate-1-semialdehyde 2,1-aminomutase (EC 5.4.3.8). Genes: hemL (DKT68_02055, A0A317DDQ1)
  (S)-4-amino-5-oxopentanoate = 5-aminolevulinate [RHEA:14265]

Sub-pathway: coproporphyrinogen-III from 5-aminolevulinate
Step 1 of 4: porphobilinogen synthase (EC 4.2.1.24). Genes: DKT68_15575 (A0A317D1T4)
  2 5-aminolevulinate = porphobilinogen + 2 H2O + H(+) [RHEA:24064]
Step 4 of 4: uroporphyrinogen decarboxylase (EC 4.1.1.37). Genes: hemE (DKT68_23175, A0A317CVW7)
  uroporphyrinogen III + 4 H(+) = coproporphyrinogen III + 4 CO2 [RHEA:19865]
